Organism: Poecilia mexicana. Proteins placed by automatic annotation (unreviewed entries).

Sub-pathway: UDP-alpha-D-glucuronate from UDP-alpha-D-glucose
Step 1 of 1: UDP-glucose 6-dehydrogenase (EC 1.1.1.22). Genes: ENSPMEG00000008320.1 (A0A3B3WVA1)
  UDP-alpha-D-glucose + 2 NAD(+) + H2O = UDP-alpha-D-glucuronate + 2 NADH + 3 H(+) [RHEA:23596]

Pathway: UDP-alpha-D-glucuronate biosynthesis (nucleotide-sugar biosynthesis) in Poecilia mexicana.
